A KEGG organism pathway
Organism: Corynebacterium riegelii (Prokaryotes > Bacteria > Actinomycetota > Corynebacterium)
Derived from the reference map by orthology, which does not show that the pathway is active here.
Only part of this genome's gene assignments is listed here.

[Reaction sequence 1]
(1) Catechol => cis,cis-Muconate. Catechol + Oxygen <=> cis,cis-Muconate (R00817, EC 1.13.11.1). Catalysed by catechol 1,2-dioxygenase: AK829_10830.
(2) cis,cis-Muconate <=> (S)-5-Oxo-2,5-dihydrofuran-2-acetate (R06989, EC 5.5.1.1). Catalysed by muconate cycloisomerase: AK829_10835.
(3) (S)-5-Oxo-2,5-dihydrofuran-2-acetate <=> 2-Oxo-2,3-dihydrofuran-5-acetate (R06990, EC 5.3.3.4). Catalysed by muconolactone D-isomerase: AK829_10820.
(4) 2-Oxo-2,3-dihydrofuran-5-acetate => 3-Oxoadipate. 2-Oxo-2,3-dihydrofuran-5-acetate + H2O <=> 3-Oxoadipate (R02991, EC 3.1.1.24). Catalysed by 3-oxoadipate enol-lactonase: AK829_00385, AK829_10840.

[Further reactions]
  3,4-Dihydroxybenzoate => 3-Carboxy-cis,cis-muconate. 3,4-Dihydroxybenzoate + Oxygen <=> 3-Carboxy-cis,cis-muconate (R01631, EC 1.13.11.3). Catalysed by protocatechuate 3,4-dioxygenase, alpha subunit: AK829_08460; protocatechuate 3,4-dioxygenase, beta subunit: AK829_08465.
  3-Carboxy-cis,cis-muconate => 2-Carboxy-2,5-dihydro-5-oxofuran-2-acetate. 2-Carboxy-2,5-dihydro-5-oxofuran-2-acetate <=> 3-Carboxy-cis,cis-muconate (R03307, EC 5.5.1.2). Catalysed by 3-carboxy-cis,cis-muconate cycloisomerase: AK829_08455.
  2-Carboxy-2,5-dihydro-5-oxofuran-2-acetate <=> 2-Oxo-2,3-dihydrofuran-5-acetate. 2-Carboxy-2,5-dihydro-5-oxofuran-2-acetate <=> 2-Oxo-2,3-dihydrofuran-5-acetate + CO2 (R03470, EC 4.1.1.44). Catalysed by 4-carboxymuconolactone decarboxylase: AK829_08450.
  4-Hydroxybenzoate <=> 3,4-Dihydroxybenzoate. 4-Hydroxybenzoate + Oxygen + NADPH + H+ <=> 3,4-Dihydroxybenzoate + NADP+ + H2O (R01298, EC 1.14.13.2). Catalysed by p-hydroxybenzoate 3-monooxygenase: AK829_08445.
  Glutaryl-CoA => Crotonoyl-CoA. Glutaryl-CoA + Electron-transferring flavoprotein <=> Crotonoyl-CoA + Reduced electron-transferring flavoprotein + CO2 (R02488, EC 1.3.8.6). Catalysed by glutaryl-CoA dehydrogenase: AK829_03505.
  Crotonoyl-CoA => (S)-3-Hydroxybutanoyl-CoA. (S)-3-Hydroxybutanoyl-CoA <=> Crotonoyl-CoA + H2O (R03026, EC 4.2.1.17). Catalysed by enoyl-CoA hydratase: AK829_03520.
  Acetoacetyl-CoA => Acetyl-CoA. 2 Acetyl-CoA <=> CoA + Acetoacetyl-CoA (R00238, EC 2.3.1.9). Catalysed by acetyl-CoA C-acetyltransferase: AK829_10800.

The pathway described above: Benzoate degradation - Corynebacterium riegelii
KEGG pathway crie00362
Class: Metabolism > Xenobiotics biodegradation and metabolism

[Modules complete in this genome]
  Catechol ortho-cleavage, catechol => 3-oxoadipate (M00568)
